A KEGG organism pathway
Organism: Methylobacterium terrae (Prokaryotes > Bacteria > Alphaproteobacteria > Methylobacterium)
Derived from the reference map by orthology, which does not show that the pathway is active here.

## Reactions
3-Hydroxy-3-(4-methylpent-3-en-1-yl)glutaryl-CoA => 7-Methyl-3-oxo-6-octenoyl-CoA. 3-Hydroxy-3-(4-methylpent-3-en-1-yl)glutaryl-CoA <=> 7-Methyl-3-oxo-6-octenoyl-CoA + Acetate (R08090, EC 4.1.3.4). Catalysed by hydroxymethylglutaryl-CoA lyase: DK419_06195, DK419_06675.
7-Methyl-3-oxo-6-octenoyl-CoA => 5-Methylhex-4-enoyl-CoA. 7-Methyl-3-oxo-6-octenoyl-CoA + CoA <=> 5-Methylhex-4-enoyl-CoA + Acetyl-CoA (R08091, EC 2.3.1.16). Catalysed by acetyl-CoA acyltransferase: DK419_06450.
(2E)-5-Methylhexa-2,4-dienoyl-CoA => 3-Hydroxy-5-methylhex-4-enoyl-CoA. (2E)-5-Methylhexa-2,4-dienoyl-CoA + H2O <=> 3-Hydroxy-5-methylhex-4-enoyl-CoA (R08093, EC 4.2.1.17). Catalysed by enoyl-CoA hydratase: DK419_00265.
5-Methyl-3-oxo-4-hexenoyl-CoA => 3-Methylcrotonyl-CoA. 5-Methyl-3-oxo-4-hexenoyl-CoA + CoA <=> 3-Methylcrotonyl-CoA + Acetyl-CoA (R08095, EC 2.3.1.16). Catalysed by acetyl-CoA acyltransferase: DK419_06450.
cis-2-Methyl-5-isopropylhexa-2,5-dienoyl-CoA => 3-Hydroxy-2,6-dimethyl-5-methylene-heptanoyl-CoA. cis-2-Methyl-5-isopropylhexa-2,5-dienoyl-CoA + H2O <=> 3-Hydroxy-2,6-dimethyl-5-methylene-heptanoyl-CoA (R06411, EC 4.2.1.17). Catalysed by enoyl-CoA hydratase: DK419_00265.
trans-2-Methyl-5-isopropylhexa-2,5-dienoyl-CoA => 3-Hydroxy-2,6-dimethyl-5-methylene-heptanoyl-CoA. trans-2-Methyl-5-isopropylhexa-2,5-dienoyl-CoA + H2O <=> 3-Hydroxy-2,6-dimethyl-5-methylene-heptanoyl-CoA (R06412, EC 4.2.1.17). Catalysed by enoyl-CoA hydratase: DK419_00265.

Name of this pathway: Pinene, camphor and geraniol degradation - Methylobacterium terrae
KEGG pathway mtea00907
Class: Metabolism > Metabolism of terpenoids and polyketides
